superpathway of pyrimidine ribonucleosides salvage

Organism: Medicago truncatula
Source: MtruncatulaCyc table of 20230103 (computationally predicted pathway/genome database)

Reaction steps:
[pyrimidine ribonucleosides salvage II]
1. H+ + H2O + cytidine => uridine + ammonium (EC 3.5.4.5; CYTIDEAM2-RXN)
   enzyme: cytidine deaminase, encoded by MtrunA17_Chr6g0488531, MtrunA17_Chr8g0389191
2. uridine + H2O => D-ribofuranose + uracil (EC 3.2.2.3; URIDINE-NUCLEOSIDASE-RXN)
   enzyme: uridine nucleosidase, encoded by MtrunA17_Chr7g0266081
[pyrimidine nucleobases salvage I]
3. 5-phospho-α-D-ribose 1-diphosphate + uracil => diphosphate + UMP (EC 2.4.2.9; URACIL-PRIBOSYLTRANS-RXN)
   enzyme: uracil phosphoribosyltransferase, encoded by MtrunA17_Chr3g0102981, MtrunA17_Chr4g0008941, MtrunA17_Chr4g0057631, MtrunA17_Chr5g0447081, MtrunA17_Chr6g0457931, MtrunA17_Chr7g0225691
[pyrimidine ribonucleosides salvage I]
4. uridine + ATP => H+ + UMP + ADP (EC 2.7.1.48; URIDINEKIN-RXN)
   enzyme: uridine kinase, encoded by MtrunA17_Chr3g0102981, MtrunA17_Chr4g0037431, MtrunA17_Chr4g0043981, MtrunA17_Chr4g0057631, MtrunA17_Chr4g0061971, MtrunA17_Chr5g0421461, MtrunA17_Chr5g0447081, MtrunA17_Chr6g0457931, MtrunA17_Chr7g0225691, MtrunA17_Chr8g0368541
   follows step 1
5. cytidine + ATP => CMP + ADP + H+ (EC 2.7.1.48, 2.7.1.213; CYTIKIN-RXN)
   no enzyme is linked to this step in the database
[UTP and CTP de novo biosynthesis]
6. ATP + UMP => ADP + UDP (EC 2.7.4.22, 2.7.4.14; RXN-12002)
   enzyme: UMP kinase, encoded by MtrunA17_Chr1g0179531, MtrunA17_Chr4g0018221, MtrunA17_Chr5g0428971, MtrunA17_Chr8g0337051, MtrunA17_Chr8g0384081
7. ATP + UDP => ADP + UTP (EC 2.7.4.6; UDPKIN-RXN)
   no enzyme is linked to this step in the database
8. ATP + UTP + L-glutamine + H2O => 2 H+ + ADP + phosphate + CTP + L-glutamate (EC 6.3.4.2; CTPSYN-RXN)
   enzyme: CTP synthetase, encoded by MtrunA17_Chr1g0195001, MtrunA17_Chr2g0309341, MtrunA17_Chr8g0356221, MtrunA17_Chr8g0369081
[CMP phosphorylation]
9. ATP + CMP <=> ADP + CDP (EC 2.7.4.14, 2.7.4.25; RXN-11832)
   enzyme: CMP kinase, encoded by MtrunA17_Chr4g0018221, MtrunA17_Chr5g0428971, MtrunA17_Chr8g0337051
10. ATP + CDP => ADP + CTP (EC 2.7.4.6; CDPKIN-RXN)
   enzyme: nucleoside-diphosphate kinase, encoded by MtrunA17_Chr8g0388131, MtrunA17_Chr8g0344421, MtrunA17_Chr8g0335791, MtrunA17_Chr4g0057901

Genes (27): MtrunA17_Chr6g0488531, MtrunA17_Chr8g0389191, MtrunA17_Chr7g0266081, MtrunA17_Chr3g0102981, MtrunA17_Chr4g0008941, MtrunA17_Chr4g0057631, MtrunA17_Chr5g0447081, MtrunA17_Chr6g0457931, MtrunA17_Chr7g0225691, MtrunA17_Chr4g0037431, MtrunA17_Chr4g0043981, MtrunA17_Chr4g0061971, MtrunA17_Chr5g0421461, MtrunA17_Chr8g0368541, MtrunA17_Chr1g0179531, MtrunA17_Chr4g0018221, MtrunA17_Chr5g0428971, MtrunA17_Chr8g0337051, MtrunA17_Chr8g0384081, MtrunA17_Chr1g0195001, MtrunA17_Chr2g0309341, MtrunA17_Chr8g0356221, MtrunA17_Chr8g0369081, MtrunA17_Chr8g0388131, MtrunA17_Chr8g0344421, MtrunA17_Chr8g0335791, MtrunA17_Chr4g0057901

Identifier: PWY-7196
Pathway class: Pyrimidine Nucleotide Salvage
Sub-pathways: CMP phosphorylation; UTP and CTP de novo biosynthesis; pyrimidine nucleobases salvage I; pyrimidine ribonucleosides salvage I; pyrimidine ribonucleosides salvage II
Linked pathways: cytidine -> transport
Evidence in the reference record: computational

Summary (from the reference record of this pathway):
General Background The essential ribonucleoside triphosphates (UTP and CTP) can be synthesized either de novo (see superpathway of pyrimidine ribonucleotides de novo biosynthesis) or by utilizing free pyrimidine bases (uracil and cytosine) or their nucleosides (uridine and cytidine) by importing them from the environment. Both free bases and nucleosides can be imported into the cell by specialized transporters [PMID 8982282, 22616996, 22857534]. On the other hand, nucleotides (which are phosphorylated) can not be imported due to their negative charge, and thus can not be salvaged from the environment. Salvage is very important for many types of organisms and cells. Studies with the plant Arabidopsis thaliana showed that uracil salvage is necessary for early development [PMID 19563437] and that uridine salvage plays a crucial role in photoassimilate allocation and partioning [PMID 21828290]. The inability to salvage uracil caused a light-dependent dramatic pale-green to albino phenotype, dwarfism and the inability to produce viable progeny in loss-of-function mutants [PMID 19563437]. In mammals it is generally accepted that only the liver and kidney maintain de novo pyrimidine and purine synthesis, and supply other tissues and organs, including the brain, with pyrimidine nucleosides (mainly uridine) and purine nucleosides and bases for nucleotide synthesis [PMID 11782482, 15772079, 16769123]. Any of the pyrimidine bases and pyrimidine nucleosides can in theory serve as a total source of pyrimidine for ribonucleoside triphosphates biosynthesis (and subsequently for deoxyribonucleoside triphosphates synthesis). It is well documented that yeast prefer to salvage nucleobases, while animals prefer the salvage of nucleosides. About This Pathway This superpathway combines multiple routes in which some organisms (including bacteria, yeast and plants) can salvage the pyrimidine ribonucleosides cytidine and uridine and convert them to the ribonucleotide UMP, which can serve as a precursor for the synthesis of all other pyrimidine nucleotides. Since most of the salvage enzymes have higher activity with uridine, most of the available cytidine is coverted to uridine by cytidine deaminase, EC 3.5.4.5, cytidine deaminase. Uridine is then converted to UMP in one of two routes. In the first route, this transformation is achieved in a single step by the enzyme uridine kinase (EC 2.7.1.48). In most organisms this enzyme is also active with cytidine, and thus can form CMP as well (although this has not been shown yet for the plant enzymes). In the second route, uridine is first hydrolyzed to the nucleobase uracil by uridine nucleosidase (EC 3.2.2.3), and the nucleobase is phosphoribosylated to UMP by the enzyme uracil phosphoribosyltransferase (EC 2.4.2.9). Mammals have not been included in this superpathway, since they do not have the enzyme uridine nucleosidase and thus can not convert uridine to uracil. They do utilize a nucleoside kinase-based pathway (see pyrimidine nucleobases salvage I).
